Organism: Caenorhabditis elegans

Inferred computationally, by protein orthology, from the curated human pathway; names of forms and residue numbers follow that pathway's proteins.

Steps:

(1) Glutamate transport
Equation: L-Glu,L-Asp,D-Asp [extracellular region] + 3 Na+ [extracellular region] + K+ [cytosol] + H+ [extracellular region] => H+ [cytosol] + K+ [extracellular region] + 3 Na+ [cytosol] + L-Glu,L-Asp,D-Asp [cytosol]
Catalysed by: EAATs [plasma membrane], high-affinity L-glutamate transmembrane transporter activity
Where:
  L-Glu,L-Asp,D-Asp = any of L-Asp, L-Glu, D-Aspartate(-1)
  L-Asp = L-aspartate(1-)
  L-Glu = L-glutamate(1-)
  D-Aspartate(-1) = D-aspartate(1-)
  EAATs = any of Homologues of SLC1A3, Homologues of SLC1A2, glt-5, Homologues of SLC1A6, Homologues of SLC1A7
  Homologues of SLC1A3 = any of glt-5, SLC1A3 (glt-4)
  Homologues of SLC1A2 = any of glt-1, glt-3, glt-6, glt-7
  Homologues of SLC1A6 = any of glt-5, SLC1A6 (glt-4)
  Homologues of SLC1A7 = any of glt-5, SLC1A7 (glt-4)
PMID: 7521911, 7859077, 16116111, 9108121, 7791878

Genes (sub-pathways included) (17): Y53F4B.12, glt-1, glt-3, glt-4, glt-5, glt-6, glt-7, skat-1, slc-25A29, slc-36.1, slc-36.2, slc-36.3, slc-36.4, slc-36.5, snf-1, snf-12, snf-6

Name of the pathway: SLC-mediated transport of amino acids
Reactome R-CEL-9958863; GO: amino acid transport (GO:0006865)

Parent pathway: SLC-mediated transmembrane transport
Sub-pathways:
- Amino acid transport across the plasma membrane
- Proton-coupled neutral amino acid transporters